mRNA Editing: A to I Conversion

Organism: Canis familiaris
Source: Reactome R-CFA-75064; GO: adenosine to inosine editing (GO:0006382)

Inferred computationally, by protein orthology, from the curated human pathway; names of forms and residue numbers follow that pathway's proteins.

References, PMID: 11406411, 12446660, 8943218, 1747369, 12045112

Part of: mRNA Editing
Contains the pathways:
- Formation of editosomes by ADAR proteins
- C6 deamination of adenosine

Members (sub-pathways included) (2): ADAR, ADARB1